TCA cycle in Corynebacterium glutamicum ATCC 13032

Genome GCF_000011325.1 (Actinomycetota); 12 of 16 orthologous groups present.

- GltA, Citrate synthase (COG0372; EC 2.3.3.16): CGL_RS03290 (WP_011013797.1, 383 aa), CGL_RS03475 (WP_011013823.1, 381 aa), CGL_RS04170 (WP_011013914.1, 437 aa)
- AcnA, Aconitase A (COG1048; EC 4.2.1.3): CGL_RS07720 (WP_170844367.1, 939 aa)
- IcdM, Isocitrate dehydrogenase (COG2838; EC 1.1.1.42): CGL_RS03315 (WP_011013800.1, 738 aa)
- LeuB, Isocitrate dehydrogenase (COG0473; EC 1.1.1.42): CGL_RS06400 (WP_011014258.1, 340 aa)
- SucA, 2-oxoglutarate dehydrogenase complex, dehydrogenase (E1) component (COG0567; EC 1.2.4.2): CGL_RS05635 (WP_011014138.1, 1221 aa)
- SucD, Succinyl-CoA synthetase, alpha subunit (COG0074; EC 6.2.1.5): CGL_RS12790 (WP_003863158.1, 294 aa)
- SucC, Succinyl-CoA synthetase, beta subunit (COG0045; EC 6.2.1.5): CGL_RS12795 (WP_011015216.1, 398 aa)
- SdhA, Succinate dehydrogenase, flavoprotein subunit (COG1053; EC 1.3.5.1): CGL_RS01905 (WP_011013606.1, 673 aa), CGL_RS13050 (WP_011015252.1, 320 aa), CGL_RS13145 (WP_011015264.1, 563 aa)
- SdhB/FrdB, Succinate dehydrogenase, Fe-S protein subunit (COG0479; EC 1.3.5.1): CGL_RS01910 (WP_011013607.1, 249 aa)
- FumC, Fumarase hydratase, class II (COG0114; EC 4.2.1.2): CGL_RS05040 (WP_003856814.1, 469 aa)
- Mdh, Malate dehydrogenase (COG0039; EC 1.1.1.37): CGL_RS11800 (WP_011015079.1, 328 aa), CGL_RS14490 (WP_011015483.1, 314 aa)
- AllD, Malate dehydrogenase (COG2055; EC 1.1.1.37): CGL_RS03300 (WP_011013798.1, 347 aa)
Not found in this genome: AcnB (COG1049), Icd (COG0538), TtdA (COG1951), FumA (COG1838)
